Organism: Tripterygium wilfordii
Source: MapMan bin assignment (PLAZA 5.0)

Genes assigned to this bin (2):
- TWI34G0205
- TWI63G1100

MapMan bin: RNA processing > pre-mRNA splicing > U2-type-intron-specific major spliceosome > U5 small nuclear ribonucleoprotein particle (snRNP) > protein factor (SNU114/U5-116kDa)
Identifier: 16.2.1.4.2
Parent bin: RNA processing > pre-mRNA splicing > U2-type-intron-specific major spliceosome > U5 small nuclear ribonucleoprotein particle (snRNP)
